L-tryptophan biosynthesis in Pelobacter propionicus DSM 2379

Class: Amino-acid biosynthesis. Proteins placed by automatic annotation (unreviewed entries).

Sub-pathway: L-tryptophan from chorismate
Step 1 of 5: anthranilate synthase (EC 4.1.3.27). Genes: trpE (Ppro_1582, A1APC7)
  chorismate + L-glutamine = anthranilate + pyruvate + L-glutamate + H(+) [RHEA:21732]
Step 4 of 5: indole-3-glycerol-phosphate synthase (EC 4.1.1.48). Genes: trpC (Ppro_0711, A1ALX2)
  1-(2-carboxyphenylamino)-1-deoxy-D-ribulose 5-phosphate + H(+) = (1S,2R)-1-C-(indol-3-yl)glycerol 3-phosphate + CO2 + H2O [RHEA:23476]
Step 5 of 5: tryptophan synthase (EC 4.2.1.20). Genes: trpB (Ppro_1291, A1ANJ1), trpB (Ppro_1293, A1ANJ3)
  (1S,2R)-1-C-(indol-3-yl)glycerol 3-phosphate + L-serine = D-glyceraldehyde 3-phosphate + L-tryptophan + H2O [RHEA:10532]
